One subsystem of EMBL GEMs Flavobacterium subsaxonicum WB 4 1 42 DSM 21790, a genome-scale metabolic model of Flavobacterium subsaxonicum WB 4 1 42 DSM 21790: 4 reactions and 3 genes.
The model file names no subsystems; reactions are grouped by the subsystem or pathway that their identifiers have in BiGG, VMH, KEGG or MetaCyc, so a group may be only a fragment of its pathway.

- DCMP + H+ + H2O <-> DUMP + Ammonium in the cytosol. DCMP deaminase (EC 3.5.4.12), encoded by WP_026991113.1.
- Cytidine + ITP -> CMP + H+ + IDP in the cytosol. ITP:cytidine 5'-phosphotransferase (EC 2.7.1.48), encoded by WP_026990059.1.
- H+ + IDP + Phosphoenolpyruvate -> ITP + Pyruvate in the cytosol. Pyruvate kinase(5) (EC 2.7.1.40), encoded by WP_026989906.1.
- ITP + Uridine -> H+ + IDP + UMP in the cytosol. Uridine kinase (ITP:Uridine) (EC 2.7.1.48), encoded by WP_026990059.1.

Genes: WP_026991113.1, WP_026990059.1, WP_026989906.1

Subsystem: Pyrimidine metabolism